Organism: Nocardioides aurantiacus. Proteins placed by automatic annotation (unreviewed entries).

Sub-pathway: thiamine diphosphate from thiamine phosphate
Step 1 of 1: thiamine-phosphate kinase (EC 2.7.4.16). Genes: thiL (EDD33_3065, A0A3N2CXC8)
  thiamine phosphate + ATP = thiamine diphosphate + ADP [RHEA:15913]

Pathway: thiamine diphosphate biosynthesis (cofactor biosynthesis) in Nocardioides aurantiacus.
